Glutathione biosynthesis in Actinidia chinensis var. chinensis

Class: Sulfur metabolism. Proteins placed by automatic annotation (unreviewed entries).

Sub-pathway: glutathione from L-cysteine and L-glutamate
Step 1 of 2: glutamate--cysteine ligase (EC 6.3.2.2). Genes: CEY00_Acc20012 (A0A2R6Q8D2)
  L-cysteine + L-glutamate + ATP = gamma-L-glutamyl-L-cysteine + ADP + phosphate + H(+) [RHEA:13285]
Step 2 of 2: glutathione synthase (EC 6.3.2.3). Genes: CEY00_Acc17239 (A0A2R6QL73), CEY00_Acc09469 (A0A2R6RBI6)
  gamma-L-glutamyl-L-cysteine + glycine + ATP = glutathione + ADP + phosphate + H(+) [RHEA:13557]

Not placed at a step:
Other members. Genes: CEY00_Acc15684 (A0A2R6QNA4)
